Carotenoid biosynthesis

Organism: Vigna angularis
Source: Plant Reactome R-VAN-1119449; GO: carotenoid biosynthetic process (GO:0016117)

Inferred computationally, by protein orthology, from the curated rice pathway; names of forms and residue numbers follow that pathway's proteins.

Part of: Secondary metabolism

Steps, following the curated links (steps without a link are placed after those that make their inputs):

1. Carotene 7,8-desaturase
Inputs: O2 + hydrogen donor + neurosporene
Outputs: hydrogen acceptor + trans-lycopene + H2O
Compartment: plastid stroma
Catalyst: LOC108345914, 9,9'-di-cis-zeta-carotene desaturase activity (EC 1.3.5.6)
Where:
  trans-lycopene = lycopene
Next: step 2

2. trans-lycopene->gamma-carotene
Inputs: trans-lycopene
Outputs: gamma-carotene
Compartment: plastid stroma
Catalyst: LOC108329637
Next: step 3

3. gamma-carotene->beta-carotene
Inputs: gamma-carotene
Outputs: beta-carotene
Compartment: plastid stroma
Catalyst: LOC108329637

4. zeaxanthin+NAD(P)H+H++O2->antheraxanthin+NAD(P)++H2O
Inputs: zeaxanthin + NAD(P)H + O2 + H+
Outputs: antheraxanthin + NAD(P)+ + H2O
Compartment: plastid stroma
Where:
  NAD(P)H = any of NADH, NADPH
  NAD(P)+ = any of NAD+, NADP+
Next: step 5

5. antheraxanthin+NAD(P)H+H++O2->violaxanthin+NAD(P)++H2O
Inputs: antheraxanthin + NAD(P)H + O2 + H+
Outputs: violaxanthin + NAD(P)+ + H2O
Compartment: plastid stroma
Catalyst: Homologues of zeaxanthin epoxidase (LOC_OS04G37619.1), zeaxanthin epoxidase activity (EC 1.14.15.21)
Where:
  violaxanthin = all-trans-violaxanthin
  Homologues of zeaxanthin epoxidase (LOC_OS04G37619.1) = any of LOC108323517, LR48_Vigan06g033000

6. Geranylgeranyl-diphosphate geranylgeranyltransferase
Inputs: 2 geranylgeranyl diphosphate
Outputs: prephytoene diphosphate + PPi
Compartment: plastid stroma
Catalyst: LOC108338398, 15-cis-phytoene synthase activity
Where:
  geranylgeranyl diphosphate = 2-trans,6-trans,10-trans-geranylgeranyl diphosphate
  prephytoene diphosphate = (1R,2R,3R)-prephytoene diphosphate
Next: step 7

7. prephytoene diphosphate->phytoene+diphosphate
Inputs: prephytoene diphosphate
Outputs: phytoene + PPi
Compartment: plastid stroma
Catalyst: LOC108338398, 15-cis-phytoene synthase activity
Where:
  phytoene = all-trans-phytoene

8. delta-carotene->alpha-carotene
Inputs: delta-carotene
Outputs: alpha-carotene
Compartment: plastid stroma
Catalyst: LOC108329637

9. zeinoxanthin+NADPH+O2->lutein+NADP++H2O
Inputs: zeinoxanthin + O2 + NADPH
Outputs: lutein + H2O + NADP+
Compartment: plastid stroma
Catalyst: LOC108326589

Members (6): LOC108323517, LOC108326589, LOC108329637, LOC108338398, LOC108345914, LR48_Vigan06g033000